Organism: Spirodela polyrhiza
Source: MapMan bin assignment (PLAZA 5.0)

Genes assigned to this bin (1):
- Spipo24G0014400

MapMan bin: Protein translocation > endoplasmic reticulum > co-translational insertion system > accessory component Sec62
Identifier: 23.3.1.4
Parent bin: Protein translocation > endoplasmic reticulum > co-translational insertion system
